Proteasomal Pup-dependent pathway in Nocardioides pocheonensis

Class: Protein degradation. Proteins placed by automatic annotation (unreviewed entries).

Other members. Genes: prcA (EFL26_15550, A0A3N0GPB9), pup (EFL26_15540, A0A3N0GPC3), prcB (EFL26_15545, A0A3N0GPC5), pafA (EFL26_15555, A0A3N0GQ34)
